Organism: Chenopodium quinoa
Source: MapMan bin assignment (PLAZA 5.0)

Genes assigned to this bin (4):
- LOC110719073 (cell division control protein 2 homolog D-like)
- LOC110731979 (cell division control protein 2 homolog C)
- LOC110690755 (cell division control protein 2 homolog C-like)
- AUR62035182

MapMan bin: Protein modification > phosphorylation > CMGC protein kinase superfamily > CDK protein kinase families > protein kinase (CDKB)
Identifier: 18.4.3.1.2
Parent bin: Protein modification > phosphorylation > CMGC protein kinase superfamily > CDK protein kinase families
